AGORA2 Dialister succinatiphilus YIT 11850: Urea cycle
Organism: Dialister succinatiphilus YIT 11850
6 reactions and 9 genes.

reaction | equation | compartment | EC | gene rule | PMID
ACODAr: Acetylornithine deacetylase, reversible | N(2)-acetyl-L-ornithine + H2O ⇌ Acetate + Ornithine | cytosol | 3.5.1.14, 3.5.1.16 | 742743.3.1508_8.peg | -
OCBT: ornithine carbamoyltransferase | Carbamoyl phosphate + Ornithine ⇌ L-citrulline + H+ + phosphate | cytosol | 2.1.3.3 | 742743.3.1511_21.peg | -
ORNDC: Ornithine Decarboxylase | H+ + Ornithine → CO2 + Putrescine | cytosol | 4.1.1.17 | (g.27482.CDS.1291 or g.27482.CDS.363 or g.27482.CDS.638 or g.27482.CDS.416) or g.27482.CDS.668 | -
SPMS: Spermidine Synthase | S-Adenosylmethioninamine + Putrescine → 5-Methylthioadenosine + H+ + Spermidine | cytosol | 2.5.1.16 | g.27482.CDS.1480 | -
AGPR: N-acetyl-g-glutamyl-phosphate reductase | 2-acetamido-5-oxopentanoate + NADP+ + phosphate ⇌ N-acetyl-L-gamma-glutamyl phosphate(3-) + H+ + NADPH | cytosol | 1.2.1.38 | 742743.3.1509_5.peg | -
G5SADs: L-Glutamate 5-Semialdehyde Dehydratase (Spontaneous) | L-Glutamate 5-semialdehyde → 1-Pyrroline-5-carboxylate + H2O + H+ | cytosol | - | - | -

Genes: 742743.3.1508_8.peg, 742743.3.1509_5.peg, 742743.3.1511_21.peg, g.27482.CDS.1291, g.27482.CDS.363, g.27482.CDS.638, g.27482.CDS.416, g.27482.CDS.668, g.27482.CDS.1480